Glycogen biosynthesis in Austwickia chelonae NBRC 105200

Class: Glycan biosynthesis. Proteins placed by automatic annotation (unreviewed entries).

Member: glucose-1-phosphate adenylyltransferase (EC 2.7.7.27). Genes: glgC (AUCHE_05_03340, K6V5D2)
  alpha-D-glucose 1-phosphate + ATP + H(+) = ADP-alpha-D-glucose + diphosphate [RHEA:12120]
Member: maltokinase (EC 2.7.1.175). Genes: glgB (AUCHE_02_00190, K6VMR2)
  D-maltose + ATP = alpha-maltose 1-phosphate + ADP + H(+) [RHEA:31915]
